MapMan bin: Protein modification > lipidation > glycophosphatidylinositol (GPI) anchor addition > GPI pre-assembly > GPI N-acetylglucosamine transferase complex
Species: Capsicum annuum
Database: MapMan bin assignment (PLAZA 5.0)
Identifier: 18.3.4.1.1
Parent bin: Protein modification > lipidation > glycophosphatidylinositol (GPI) anchor addition > GPI pre-assembly
Child terms with annotated genes: Protein modification > lipidation > glycophosphatidylinositol (GPI) anchor addition > GPI pre-assembly > GPI N-acetylglucosamine transferase complex > component PIG-C (1); Protein modification > lipidation > glycophosphatidylinositol (GPI) anchor addition > GPI pre-assembly > GPI N-acetylglucosamine transferase complex > component PIG-P (1); Protein modification > lipidation > glycophosphatidylinositol (GPI) anchor addition > GPI pre-assembly > GPI N-acetylglucosamine transferase complex > component PIG-Q (1)

Protein modification > lipidation > glycophosphatidylinositol (GPI) anchor addition > GPI pre-assembly > GPI N-acetylglucosamine transferase complex > component PIG-C (1):
- CAN.G809.72

Protein modification > lipidation > glycophosphatidylinositol (GPI) anchor addition > GPI pre-assembly > GPI N-acetylglucosamine transferase complex > component PIG-P (1):
CAN.G756.9

Protein modification > lipidation > glycophosphatidylinositol (GPI) anchor addition > GPI pre-assembly > GPI N-acetylglucosamine transferase complex > component PIG-Q (1):
- CAN.G1237.25
